A KEGG organism pathway
Organism: Methanosarcina flavescens (Prokaryotes > Archaea > Methanobacteriota > Methanosarcina)
The steps and any description are KEGG's general ones. This genome's genes are matched to them by orthology.

[Reaction sequence 1]
1) L-Aspartate => Iminoaspartate. L-Aspartate + NAD+ <=> Iminoaspartate + NADH + H+ (R07410, EC 1.4.1.21). Catalysed by aspartate dehydrogenase: AOB57_005795. Alternatively: L-Aspartate + NADP+ <=> Iminoaspartate + NADPH + H+ (R07407, EC 1.4.1.21). Catalysed by aspartate dehydrogenase: AOB57_005795.
2) Iminoaspartate => Quinolinate. Quinolinate + 2 H2O + Orthophosphate <=> Iminoaspartate + Glycerone phosphate (R04292, EC 2.5.1.72). Catalysed by quinolinate synthase: nadA (AOB57_000560), nadA (AOB57_005800).
3) Quinolinate => Nicotinate D-ribonucleotide. Nicotinate D-ribonucleotide + Diphosphate + CO2 <=> Quinolinate + 5-Phospho-alpha-D-ribose 1-diphosphate (R03348, EC 2.4.2.19). Catalysed by nicotinate-nucleotide pyrophosphorylase (carboxylating): nadC (AOB57_005790), AOB57_008045.
4) Nicotinate D-ribonucleotide <=> Deamino-NAD+. ATP + Nicotinate D-ribonucleotide <=> Diphosphate + Deamino-NAD+ (R03005, EC 2.7.7.1). Catalysed by nicotinamide-nucleotide adenylyltransferase: AOB57_003470.
5) Deamino-NAD+ => NAD+. ATP + Deamino-NAD+ + Ammonia <=> AMP + Diphosphate + NAD+ (R00189, EC 6.3.1.5). Catalysed by NAD+ synthase: nadE (AOB57_010380), nadE (AOB57_003405), AOB57_011035.

[Further reactions]
- Succinate semialdehyde => Succinate. Succinate semialdehyde + NAD+ + H2O <=> Succinate + NADH + H+ (R00713, EC 1.2.1.16). Catalysed by succinate-semialdehyde dehydrogenase / glutarate-semialdehyde dehydrogenase: AOB57_012185, AOB57_004525.
- Succinate semialdehyde => Succinate. Succinate semialdehyde + NADP+ + H2O <=> Succinate + NADPH + H+ (R00714, EC 1.2.1.16, 1.2.1.79). Catalysed by succinate-semialdehyde dehydrogenase / glutarate-semialdehyde dehydrogenase: AOB57_012185, AOB57_004525.
- Nicotinate D-ribonucleotide <=> Nicotinate. Nicotinate D-ribonucleotide + Diphosphate + ADP + Orthophosphate <=> Nicotinate + 5-Phospho-alpha-D-ribose 1-diphosphate + ATP + H2O + H+ (R01724, EC 6.3.4.21). Catalysed by nicotinate phosphoribosyltransferase: pncB (AOB57_013700).
- Nicotinate D-ribonucleotide => Nicotinate D-ribonucleoside. Nicotinate D-ribonucleotide + H2O <=> Nicotinate D-ribonucleoside + Orthophosphate (R03346, EC 3.1.3.5). Catalysed by 5'/3'-nucleotidase: surE (AOB57_008745).
- Deamino-NAD+ => Nicotinate D-ribonucleotide. Deamino-NAD+ + H2O <=> AMP + Nicotinate D-ribonucleotide (R03004, EC 3.6.1.22). Catalysed by NAD+ diphosphatase: AOB57_000875.
- NAD+ => Nicotinamide D-ribonucleotide. NAD+ + H2O <=> AMP + Nicotinamide D-ribonucleotide (R00103, EC 3.6.1.22). Catalysed by NAD+ diphosphatase: AOB57_000875.
- Nicotinamide D-ribonucleotide <=> NAD+. ATP + Nicotinamide D-ribonucleotide <=> Diphosphate + NAD+ (R00137, EC 2.7.7.1). Catalysed by nicotinamide-nucleotide adenylyltransferase: AOB57_003470.
- NAD+ => NADP+. ATP + NAD+ <=> ADP + NADP+ (R00104, EC 2.7.1.23). Catalysed by NAD+ kinase: AOB57_000060.
- Nicotinamide D-ribonucleotide => Nicotinamide-beta-riboside. Nicotinamide D-ribonucleotide + H2O <=> Nicotinamide-beta-riboside + Orthophosphate (R02323, EC 3.1.3.5). Catalysed by 5'/3'-nucleotidase: surE.

This pathway is Nicotinate and nicotinamide metabolism - Methanosarcina flavescens.
KEGG pathway mfz00760
Class: Metabolism > Metabolism of cofactors and vitamins
